# Nucleotide metabolism > pyrimidines > phosphotransfers > uridylate kinase

Organism: Panicum hallii
Source: MapMan bin assignment (PLAZA 5.0)

Genes assigned to this bin (3):
- Pahal.4G353800
- Pahal.1G420000
- Pahal.7G007400

Identifier: 6.2.3.1
Parent bin: Nucleotide metabolism > pyrimidines > phosphotransfers
